A KEGG organism pathway
Organism: Mycobacterium lepraemurium (Prokaryotes > Bacteria > Actinomycetota > Mycobacterium)
Genes are placed on KEGG's reference pathway by orthology. The organism may not use every step.

Reactions
  Perillyl aldehyde => Perillic acid. Perillyl aldehyde + H2O + NAD+ <=> Perillic acid + NADH + H+ (R06366, EC 1.2.1.3). Catalysed by aldehyde dehydrogenase (NAD+): MLM_0329, MLM_0436, MLM_1258.
  (R)-Limonene => Limonene-1,2-epoxide. (R)-Limonene + NADH + Oxygen + H+ <=> Limonene-1,2-epoxide + NAD+ + H2O (R06398, EC 1.14.13.107). Catalysed by limonene 1,2-monooxygenase: MLM_2061.
  Limonene-1,2-epoxide => Limonene-1,2-diol. Limonene-1,2-epoxide + H2O <=> Limonene-1,2-diol (R05784, EC 3.3.2.8). Catalysed by limonene-1,2-epoxide hydrolase: MLM_1485.
  (S)-Limonene => (4S)-Limonene-1,2-epoxide. (S)-Limonene + NADH + H+ + Oxygen <=> (4S)-Limonene-1,2-epoxide + NAD+ + H2O (R09385, EC 1.14.13.107). Catalysed by limonene 1,2-monooxygenase: MLM_2061.
  (4S)-Limonene-1,2-epoxide => (1R,2R,4S)-Limonene-1,2-diol. (4S)-Limonene-1,2-epoxide + H2O <=> (1R,2R,4S)-Limonene-1,2-diol (R09387, EC 3.3.2.8). Catalysed by limonene-1,2-epoxide hydrolase: MLM_1485.
  (S)-Limonene => (4S)-Limonene-1,2-epoxide. (S)-Limonene + NADPH + Oxygen + H+ <=> (4S)-Limonene-1,2-epoxide + NADP+ + H2O (R09389, EC 1.14.13.107). Catalysed by limonene 1,2-monooxygenase: MLM_2061.
  (R)-Limonene => Limonene-1,2-epoxide. (R)-Limonene + NADPH + Oxygen + H+ <=> Limonene-1,2-epoxide + NADP+ + H2O (R09393, EC 1.14.13.107). Catalysed by limonene 1,2-monooxygenase: MLM_2061.

This pathway is Limonene and pinene degradation - Mycobacterium lepraemurium.
KEGG pathway mlp00903
Class: Metabolism > Metabolism of terpenoids and polyketides
